Enterobactin biosynthesis in Alkalilimnicola ehrlichii

Class: Siderophore biosynthesis. Proteins placed by automatic annotation (unreviewed entries).

Member. Genes: CAL65_04100 (A0A3E0X220)
  apo-[aryl-carrier protein] + CoA = holo-[aryl-carrier protein] + adenosine 3',5'-bisphosphate + H(+) [RHEA:48404]
  apo-[peptidyl-carrier protein] + CoA = holo-[peptidyl-carrier protein] + adenosine 3',5'-bisphosphate + H(+) [RHEA:46228]
